L-isoleucine biosynthesis in Furculomyces boomerangus

Class: Amino-acid biosynthesis. Proteins placed by automatic annotation (unreviewed entries).

Sub-pathway: 2-oxobutanoate from L-threonine
Step 1 of 1: threonine ammonia-lyase (EC 4.3.1.19). Genes: BB559_001299 (A0A2T9Z2L9)
  L-threonine = 2-oxobutanoate + NH4(+) [RHEA:22108]

Sub-pathway: L-isoleucine from 2-oxobutanoate
Step 1 of 4: acetolactate synthase (EC 2.2.1.6). Genes: BB559_004570 (A0A2T9YDX9)
  2 pyruvate + H(+) = (2S)-2-acetolactate + CO2 [RHEA:25249]
Step 3 of 4: dihydroxy-acid dehydratase (EC 4.2.1.9). Genes: BB559_004050 (A0A2T9YH51), BB559_002351 (A0A2T9YVY6)
  (2R)-2,3-dihydroxy-3-methylbutanoate = 3-methyl-2-oxobutanoate + H2O [RHEA:24809]
  (2R,3R)-2,3-dihydroxy-3-methylpentanoate = (S)-3-methyl-2-oxopentanoate + H2O [RHEA:27694]

Not placed at a step:
Other members. Genes: BB559_004571 (A0A2T9YDX0), BB559_004572 (A0A2T9YE03), BB559_003014 (A0A2T9YQ21)
